Phytohormone action > ethylene > biosynthesis > 1-aminocyclopropane-1-carboxylate (ACC) oxidase
Calamus simplicifolius, MapMan bin assignment (PLAZA 5.0)

Identifier: 11.5.1.2
Parent bin: Phytohormone action > ethylene > biosynthesis

Genes assigned to this bin (11):
CALSI_Maker00037775, CALSI_Maker00031138, CALSI_Maker00047649, CALSI_Maker00028514, CALSI_Maker00036239, CALSI_Maker00035727, CALSI_Maker00031264, CALSI_Maker00050515, CALSI_Maker00050502, CALSI_Maker00046314, CALSI_Maker00028513
